Organism: Citrus clementina
Source: MapMan bin assignment (PLAZA 5.0)

Genes assigned to this bin (1):
- LOC18046600 (flap endonuclease GEN-like 1)

MapMan bin: Cell cycle organisation > mitosis and meiosis > meiotic recombination > meiotic crossover > class II interference-insensitive crossover pathway > Holliday junction resolvase (GEN1)
Identifier: 13.3.5.5.2.3
Parent bin: Cell cycle organisation > mitosis and meiosis > meiotic recombination > meiotic crossover > class II interference-insensitive crossover pathway
